Pathway: Lysine degradation - Klebsiella ornithinolytica S12
KEGG pathway ron00310
Organism: Klebsiella ornithinolytica S12 (Prokaryotes > Bacteria > Enterobacteria > Klebsiella)
Genes are placed on KEGG's reference pathway by orthology. The organism may not use every step.
Class: Metabolism > Amino acid metabolism

[Lysine degradation, bacteria, L-lysine => succinate (module M00956, partly present)]
(1) L-Lysine => Cadaverine. L-Lysine <=> Cadaverine + CO2 (R00462, EC 4.1.1.18). Catalysed by lysine decarboxylase: TE10_06740, TE10_08330.
(2) Cadaverine => 5-Aminopentanal. Cadaverine + 2-Oxoglutarate <=> 5-Aminopentanal + L-Glutamate (R12214, EC 2.6.1.82). Catalysed by putrescine aminotransferase: TE10_24495.
(3) 5-Aminopentanal => 5-Aminopentanoate. 5-Aminopentanal + NAD+ + H2O <=> 5-Aminopentanoate + NADH + H+ (R12215, EC 1.2.1.19). Catalysed by aminobutyraldehyde dehydrogenase: TE10_13480.
(4) 5-Aminopentanoate <=> 5-Oxopentanoate. Reaction R02274. No gene is listed for this step.
(5) 5-Oxopentanoate <=> Glutarate. 5-Oxopentanoate + NAD+ + H2O <=> Glutarate + NADH + H+ (R02401, EC 1.2.1.20). Catalysed by succinate-semialdehyde dehydrogenase / glutarate-semialdehyde dehydrogenase: TE10_05415, gabD (TE10_07015).
(6) Glutarate + 2-Oxoglutarate => (S)-2-Hydroxyglutarate + Succinate. Glutarate + 2-Oxoglutarate + Oxygen <=> (S)-2-Hydroxyglutarate + Succinate + CO2 (R12216, EC 1.14.11.64). Catalysed by glutarate dioxygenase: TE10_07025.
(7) (S)-2-Hydroxyglutarate => 2-Oxoglutarate. (S)-2-Hydroxyglutarate + Quinone <=> 2-Oxoglutarate + Hydroquinone (R12217, EC 1.1.5.13). Catalysed by (S)-2-hydroxyglutarate dehydrogenase: TE10_07020.

[Further reactions]
  Crotonoyl-CoA => (S)-3-Hydroxybutanoyl-CoA. (S)-3-Hydroxybutanoyl-CoA <=> Crotonoyl-CoA + H2O (R03026, EC 4.2.1.17). Catalysed by enoyl-CoA hydratase: TE10_13015; 3-hydroxyacyl-CoA dehydrogenase / enoyl-CoA hydratase / 3-hydroxybutyryl-CoA epimerase: fadJ (TE10_20530); 3-hydroxyacyl-CoA dehydrogenase / enoyl-CoA hydratase / 3-hydroxybutyryl-CoA epimerase / enoyl-CoA isomerase: fadB (TE10_03330).
  (S)-3-Hydroxybutanoyl-CoA <=> Acetoacetyl-CoA. (S)-3-Hydroxybutanoyl-CoA + NAD+ <=> Acetoacetyl-CoA + NADH + H+ (R01975, EC 1.1.1.35). Catalysed by 3-hydroxyacyl-CoA dehydrogenase / enoyl-CoA hydratase / 3-hydroxybutyryl-CoA epimerase: fadJ; 3-hydroxyacyl-CoA dehydrogenase / enoyl-CoA hydratase / 3-hydroxybutyryl-CoA epimerase / enoyl-CoA isomerase: fadB.
  Acetoacetyl-CoA => Acetyl-CoA. 2 Acetyl-CoA <=> CoA + Acetoacetyl-CoA (R00238, EC 2.3.1.9). Catalysed by acetyl-CoA C-acetyltransferase: TE10_16900, TE10_23040.
  L-Lysine <=> D-Lysine (R00460, EC 5.1.1.10). Catalysed by amino-acid racemase: TE10_22970.
  2-Oxoadipate => (R)-2-Hydroxyglutarate. 2-Oxoadipate + Oxygen <=> (R)-2-Hydroxyglutarate + CO2 (R13011, EC 1.13.11.93). Catalysed by 2-oxoadipate dioxygenase/decarboxylase: TE10_13345.
  (R)-2-Hydroxyglutarate <=> 2-Oxoglutarate (R13036, EC 1.1.-.-). Catalysed by (R)-2-hydroxyglutarate dehydrogenase: TE10_17270.
  [Dihydrolipoyllysine-residue succinyltransferase] S-glutaryldihydrolipoyllysine => Glutaryl-CoA. Glutaryl-CoA + Enzyme N6-(dihydrolipoyl)lysine <=> CoA + [Dihydrolipoyllysine-residue succinyltransferase] S-glutaryldihydrolipoyllysine (R02571, EC 2.3.1.61). Catalysed by 2-oxoglutarate dehydrogenase E2 component (dihydrolipoamide succinyltransferase): TE10_09485.
  Enzyme N6-(dihydrolipoyl)lysine => Enzyme N6-(lipoyl)lysine. Enzyme N6-(dihydrolipoyl)lysine + NAD+ <=> Enzyme N6-(lipoyl)lysine + NADH + H+ (R07618, EC 1.8.1.4). Catalysed by dihydrolipoyl dehydrogenase: TE10_06350, TE10_14415.
  4-Trimethylammoniobutanal => 4-Trimethylammoniobutanoate. 4-Trimethylammoniobutanal + NAD+ + H2O <=> 4-Trimethylammoniobutanoate + NADH + H+ (R03283, EC 1.2.1.3). Catalysed by aldehyde dehydrogenase (NAD+): TE10_20355.

[Compounds on the reference map, across all species]
Acetyl-CoA; 2-Oxoglutarate; Glycine; Succinate; L-Lysine; Thiamin diphosphate; Butanoyl-CoA; Acetoacetate; 2-Oxoadipate; Acetoacetyl-CoA; L-Pipecolate; 5-Aminopentanoate; N6-(L-1,3-Dicarboxypropyl)-L-lysine; (S)-2,3,4,5-Tetrahydropyridine-2-carboxylate; Carnitine; Glutarate; Glutaryl-CoA; D-Lysine; Crotonoyl-CoA; L-2-Aminoadipate; 5-Aminopentanamide; (R)-2-Hydroxyglutarate; (3S)-3,6-Diaminohexanoate; (S)-3-Hydroxybutanoyl-CoA; 4-Trimethylammoniobutanal; 4-Trimethylammoniobutanoate; (3S,5S)-3,5-Diaminohexanoate; Procollagen 5-hydroxy-L-lysine; (3S)-3-Hydroxy-N6,N6,N6-trimethyl-L-lysine; Cadaverine; Protein lysine; N6-Acetyl-L-lysine; 5-Acetamidopentanoate; (S)-2-Hydroxyglutarate; 6-Amino-2-oxohexanoate; 5-Oxopentanoate; 5-Phosphooxy-L-lysine; (S)-5-Amino-3-oxohexanoic acid; N6,N6,N6-Trimethyl-L-lysine; D-Lysopine; L-2-Aminoadipate 6-semialdehyde; Delta1-Piperideine-2-carboxylate; 5-(D-Galactosyloxy)-L-lysine-procollagen; (2R,5S)-2,5-Diaminohexanoate; L-3-Aminobutyryl-CoA; Protein N6-methyl-L-lysine; Protein N6,N6-dimethyl-L-lysine; Protein N6,N6,N6-trimethyl-L-lysine; 6-Acetamido-2-oxohexanoate; 2-Amino-5-oxohexanoate; [Dihydrolipoyllysine-residue succinyltransferase] S-glutaryldihydrolipoyllysine; 5-Aminopentanal; Enzyme N6-(lipoyl)lysine; Enzyme N6-(dihydrolipoyl)lysine; L-Hydroxylysine; 4-Carboxy-1-hydroxybutyryl-ThPP

[Related pathways]
  Citrate cycle (TCA cycle); Lysine biosynthesis; Biotin metabolism
